Organism: Klebsiella pneumoniae subsp. pneumoniae MGH 78578. Proteins placed by automatic annotation (unreviewed entries).

Sub-pathway: 1,4-dihydroxy-2-naphthoate from chorismate
Step 1 of 7: isochorismate synthase (EC 5.4.4.2). Genes: menF (KPN_02663, A6TBV9)
  chorismate = isochorismate [RHEA:18985]
Step 6 of 7: 1,4-dihydroxy-2-naphthoyl-CoA synthase (EC 4.1.3.36). Genes: menB (KPN_02660, A6TBV6)
  2-succinylbenzoyl-CoA + H(+) = 1,4-dihydroxy-2-naphthoyl-CoA + H2O [RHEA:26562]
Step 7 of 7: 1,4-dihydroxy-2-naphthoyl-CoA hydrolase (EC 3.1.2.28). Genes: ydiI (KPN_02157, A6TAG4)
  1,4-dihydroxy-2-naphthoyl-CoA + H2O = 1,4-dihydroxy-2-naphthoate + CoA + H(+) [RHEA:26309]

Pathway: 1,4-dihydroxy-2-naphthoate biosynthesis (quinol/quinone metabolism) in Klebsiella pneumoniae subsp. pneumoniae MGH 78578.
